Ston1
Organism: Mus musculus (translated from human by orthology)
Identifier: Q8CDJ8
Protein name: Stonin-1

Regulation collected from pathway and interaction resources:
Signalling regulators without a cited paper, each activates Ston1: Cdk4, Uhmk1 [Wang]